Protein ubiquitination in Letharia lupina

Class: Protein modification. Proteins placed by automatic annotation (unreviewed entries).

Other members. Genes: HO133_001413 (A0A8H6CF12), HO133_000085 (A0A8H6CGR7), HO133_000967 (A0A8H6CGU4), HO133_000353 (A0A8H6CHM4), HO133_000344 (A0A8H6CHW8), HO133_010554 (A0A8H6CI26), HO133_010945 (A0A8H6CIU9), HO133_010685 (A0A8H6CJ08), HO133_008450 (A0A8H6CNX5), HO133_008040 (A0A8H6CRF5), HO133_001240 (A0A8H6FBW6), HO133_000210 (A0A8H6FD12), HO133_009311 (A0A8H6FFI4), HO133_007469 (A0A8H6FIY4), HO133_007463 (A0A8H6FIZ4), HO133_004555 (A0A8H6FKI7), HO133_004841 (A0A8H6FL31)
